Cellular respiration > oxidative phosphorylation > NADH dehydrogenase complex > module P (proton translocation) > component ND5/NQO12
Helianthus annuus, MapMan bin assignment (PLAZA 5.0)

Identifier: 2.4.1.3.6
Parent bin: Cellular respiration > oxidative phosphorylation > NADH dehydrogenase complex > module P (proton translocation)

Genes assigned to this bin (1):
- HanXRQMTg0579361
